alpha-Linolenic acid metabolism in unclassified Intestinimonas (metagenomic species pangenome msp_1652)
Subsystem of Gut microbiome atlas model msp_1652, a genome-scale metabolic model of unclassified Intestinimonas (metagenomic species pangenome msp_1652). It holds 4 reactions.
The model file names no subsystems; reactions are grouped by the subsystem or pathway that their identifiers have in BiGG, VMH, KEGG or MetaCyc, so a group may be only a fragment of its pathway.

1. rxn07677, EC 6.2.1.-
   ATP + CoA + H+ + OPC-8:0 -> PPi + AMP + OPC8-CoA  (cytosol)

2. rxn07679, EC 4.2.1.17, 4.2.1.74
   H2O + trans-2-Enoyl-OPC8-CoA -> 3-Hydroxy-OPC8-CoA  (cytosol)

3. rxn07683, EC 4.2.1.17, 4.2.1.74
   H2O + trans-2-Enoyl-OPC6-CoA -> 3-Hydroxy-OPC6-CoA  (cytosol)

4. rxn07687, EC 4.2.1.17, 4.2.1.74
   H2O + trans-2-Enoyl-OPC4-CoA -> 3-Hydroxy-OPC4-CoA  (cytosol)